DNA damage response > nucleotide excision repair (NER) > transcription-coupled nucleotide excision repair (TC-NER) > DNA repair protein (CSB/ERCC6)
Chlamydomonas reinhardtii, MapMan bin assignment (PLAZA 5.0)

Identifier: 14.6.2.2
Parent bin: DNA damage response > nucleotide excision repair (NER) > transcription-coupled nucleotide excision repair (TC-NER)

Genes assigned to this bin (1):
- CHLRE_06g270850v5 (uncharacterized protein)
